One subsystem of Gut microbiome atlas model msp_0940, a genome-scale metabolic model of unclassified Eggerthella (metagenomic species pangenome msp_0940): 11 reactions.
The model file names no subsystems; reactions are grouped by the subsystem or pathway that their identifiers have in BiGG, VMH, KEGG or MetaCyc, so a group may be only a fragment of its pathway.

1. L-Leucine:2-oxoglutarate aminotransferase, EC 2.6.1.42, 2.6.1.6, 2.6.1.67
   2-Oxoglutarate + L-Leucine ⇌ L-Glutamate + 4MOP  (cytosol)

2. L-Valine:2-oxoglutarate aminotransferase, EC 2.6.1.42, 2.6.1.6
   2-Oxoglutarate + L-Valine ⇌ L-Glutamate + 3-Methyl-2-oxobutanoate  (cytosol)

3. L-Isoleucine:2-oxoglutarate aminotransferase, EC 2.6.1.42
   2-Oxoglutarate + L-Isoleucine ⇌ L-Glutamate + 3MOP  (cytosol)

4. (S)-3-methyl-2-oxopentanoate:ferredoxin oxidoreductase(decarboxylating, EC 1.2.7.7
   CoA + 3MOP + 2 Oxidizedferredoxin ⇌ CO2 + H+ + 2-Methylbutyryl-CoA + 2 Reducedferredoxin  (cytosol)

5. 3-methyl-2-oxobutanoate:ferredoxin oxidoreductase(decarboxylating, EC 1.2.7.7
   CoA + 3-Methyl-2-oxobutanoate + 2 Oxidizedferredoxin ⇌ CO2 + H+ + Isobutyryl-CoA + 2 Reducedferredoxin  (cytosol)

6. 4-methyl-2-oxopentanoate:ferredoxin oxidoreductase (decarboxylating, EC 1.2.7.7
   CoA + 4MOP + 2 Oxidizedferredoxin ⇌ CO2 + H+ + Isovaleryl-CoA + 2 Reducedferredoxin  (cytosol)

7. (S)-Methylmalonate semialdehyde:NAD+ oxidoreductase, EC 1.2.1.3
   H2O + NAD + 3-Oxo-2-methylpropanoate → NADH + 2 H+ + Methylmalonate  (cytosol)

8. 3-Hydroxyisopentyl-CoA hydro-lyase, EC 4.2.1.17
   3-Hydroxyisovaleryl-CoA → H2O + Dimethylacryloyl-CoA  (cytosol)

9. 3-Methylbutanoyl-CoA:(acceptor) 2,3-oxidoreductase, EC 1.3.99.3, 1.3.99.10
   FADH2 + Dimethylacryloyl-CoA → FAD + Isovaleryl-CoA  (cytosol)

10. (2S,3S)-3-Hydroxy-2-methylbutanoyl-CoA hydro-liase, EC 4.2.1.17
   2-methyl-3-hydroxy-butyryl-CoA ⇌ H2O + Tiglyl-CoA  (cytosol)

11. (S)-3-Hydroxyisobutyryl-CoA hydro-lyase, EC 4.2.1.17
   H2O + Methacrylyl-CoA ⇌ (S)-3-Hydroxyisobutyryl-CoA  (cytosol)

Subsystem: Valine, leucine and isoleucine degradation